A KEGG organism pathway
Organism: Kocuria flava (Prokaryotes > Bacteria > Actinomycetota > Kocuria)
Projected from a reference pathway through KEGG orthologs, so not all of it need apply to this organism.

Reaction sequence 1 (genes listed for only part of it):
1) Pyruvate => (R)-2-Methylmalate. Reaction R07399. No gene is listed for this step.
2) (R)-2-Methylmalate <=> 2-Methylmaleate. (R)-2-Methylmalate <=> 2-Methylmaleate + H2O (R03896, EC 4.2.1.35). Catalysed by 3-isopropylmalate/(R)-2-methylmalate dehydratase large subunit: AS188_12410; 3-isopropylmalate/(R)-2-methylmalate dehydratase small subunit: AS188_12405.
3) 2-Methylmaleate <=> D-erythro-3-Methylmalate. 2-Methylmaleate + H2O <=> D-erythro-3-Methylmalate (R03898, EC 4.2.1.35). Catalysed by 3-isopropylmalate/(R)-2-methylmalate dehydratase large subunit: AS188_12410; 3-isopropylmalate/(R)-2-methylmalate dehydratase small subunit: AS188_12405.
4) D-erythro-3-Methylmalate <=> 2-Oxobutanoate. 2-Oxobutanoate + CO2 + NADH + H+ <=> D-erythro-3-Methylmalate + NAD+ (R00994, EC 1.1.1.85). Catalysed by 3-isopropylmalate dehydrogenase: AS188_12510.

Further reactions:
* Pyruvate => (S)-2-Acetolactate. (S)-2-Acetolactate + CO2 <=> 2 Pyruvate (R00226, EC 2.2.1.6). Catalysed by acetolactate synthase I/II/III large subunit: AS188_00845, AS188_02775, AS188_12530; acetolactate synthase I/III small subunit: AS188_12525.
* Itaconate <=> Itaconyl-CoA. ATP + Itaconate + CoA <=> ADP + Orthophosphate + Itaconyl-CoA (R02404, EC 6.2.1.5). Catalysed by succinyl-CoA synthetase alpha subunit: AS188_06695; succinyl-CoA synthetase beta subunit: AS188_06690.

This pathway is C5-Branched dibasic acid metabolism - Kocuria flava.
KEGG pathway kfv00660
Class: Metabolism > Carbohydrate metabolism
